Organism: Musa acuminata
Source: MapMan bin assignment (PLAZA 5.0)

Subgroup 1 (13):
Ma04_g27490, Ma07_g26630, Ma08_g09490, Ma08_g21850, Ma04_g28660, Ma11_g22970, Ma05_g14630, Ma11_g00410, Ma11_g21240, Ma09_g04290, Ma10_g05370, Ma08_g01790, Ma05_g30740

Subgroup 2 (3):
Ma01_g22020 Ma03_g19420 Ma06_g09750

Subgroup 3 (6):
Ma01_g09240, Ma03_g12800, Ma03_g20560, Ma04_g26890, Ma08_g19860, Ma09_g10990

MapMan bin: Cell wall organisation > hemicellulose > xylan > biosynthesis > xylosyltransferase activities
Identifier: 21.2.2.1.3
Parent bin: Cell wall organisation > hemicellulose > xylan > biosynthesis
Child terms with annotated genes: Cell wall organisation > hemicellulose > xylan > biosynthesis > xylosyltransferase activities > xylosyltransferase (IRX9) (13); Cell wall organisation > hemicellulose > xylan > biosynthesis > xylosyltransferase activities > xylosyltransferase (IRX10) (3); Cell wall organisation > hemicellulose > xylan > biosynthesis > xylosyltransferase activities > xylosyltransferase (IRX14) (6)
